UDP-alpha-D-xylose biosynthesis in Thermosynechococcus vestitus BP-1

Class: Nucleotide-sugar biosynthesis. Proteins placed by automatic annotation (unreviewed entries).

Other members. Genes: rfbB (Q8DL34)
